AGORA2 Aeromonas media ARB13: Methionine and cysteine metabolism
Organism: Aeromonas media ARB13
23 reactions and 18 genes.

reaction | equation | compartment | EC | gene rule | PMID
AHSERL2: O-acetylhomoserine (thiol)-lyase | O-Acetyl-L-homoserine + Hydrogen sulfide → Acetate + proton + L-homocysteine | cytosol | 2.5.1.49 | Aeromonas_media_ARB13__.RAST.CDS.528 | -
AHSERL3: O-Acetyl-L-homoserine acetate-lyase | O-Acetyl-L-homoserine + Reduced thioredoxin + thiosulfate(2-) ⇌ Acetate + proton + L-homocysteine + Sulfite + Oxidized thioredoxin | cytosol | 2.5.1.49 | Aeromonas_media_ARB13__.RAST.CDS.528 | -
CYSS3r: cysteine synthase (Thiosulfate) | O-Acetyl-L-serine + Reduced thioredoxin + thiosulfate(2-) ⇌ Acetate + L-cysteine + proton + Sulfite + Oxidized thioredoxin | cytosol | 2.5.1.47 | Aeromonas_media_ARB13__.RAST.CDS.2585 or Aeromonas_media_ARB13__.RAST.CDS.1687 | -
METB1: O-Acetyl-L-homoserine succinate-lyase (adding cysteine) | O-Acetyl-L-homoserine + L-cysteine → Acetate + L-cystathionine + proton | cytosol | 2.5.1.48 | Aeromonas_media_ARB13__.RAST.CDS.133 | -
CYSTL: cystathionine b-lyase | L-cystathionine + Water → L-homocysteine + Ammonium + Pyruvate | cytosol | 4.4.1.8 | Aeromonas_media_ARB13__.RAST.CDS.658 | -
AHC: Adenosylhomocysteinase | S-Adenosyl-L-homocysteine + Water ⇌ Adenosine + L-homocysteine | cytosol | 3.3.1.1 | Aeromonas_media_ARB13__.RAST.CDS.1659 | -
HCYSMT: homocysteine S-methyltransferase | S-Adenosyl-L-methionine + L-homocysteine → S-Adenosyl-L-homocysteine + proton + L-methionine | cytosol | 2.1.1.10 | Aeromonas_media_ARB13__.RAST.CDS.444 | -
5MTHCYST: Methyltransferase | 5 Methyltetrahydropteroyltri L glutamate + S-Adenosyl-L-homocysteine + proton ⇌ S-Adenosyl-L-methionine + Tetrahydropteroyltri L glutamate | cytosol | 2.1.1.- | Aeromonas_media_ARB13__.RAST.CDS.1342 | -
AHCYSNS_r: S-adenosylhomocysteine nucleosidase reversible | S-Adenosyl-L-homocysteine + Water ⇌ Adenine + S-Ribosyl-L-homocysteine | cytosol | 3.2.2.9 | Aeromonas_media_ARB13__.RAST.CDS.976 and Aeromonas_media_ARB13__.RAST.CDS.976 | -
RHCCE: S-ribosylhomocysteine cleavage enzyme | S-Ribosyl-L-homocysteine → 4,5-dihydroxy-2,3-pentanedione + L-homocysteine | cytosol | 4.4.1.21 | Aeromonas_media_ARB13__.RAST.CDS.2506 | -
HCYSMT2: Homocysteine Methyltransferase | L-homocysteine + S-Methyl-L-methionine → proton + 2 L-methionine | cytosol | 2.1.1.10 | Aeromonas_media_ARB13__.RAST.CDS.444 | -
METAT: Methionine Adenosyltransferase | ATP + Water + L-methionine → S-Adenosyl-L-methionine + hydrogenphosphate + Diphosphate | cytosol | 2.5.1.6 | Aeromonas_media_ARB13__.RAST.CDS.644 | -
METSOXR1r: L-methionine-S-oxide reductase, reversible | L-Methionine Sulfoxide + Reduced thioredoxin ⇌ Water + L-methionine + Oxidized thioredoxin | cytosol | 1.8.4.13, 1.8.4.14 | Aeromonas_media_ARB13__.RAST.CDS.1821 | -
METSr: 5-MethyltetrahydrofolateL-homocysteine S-methyltransferase | 5-Methyltetrahydrofolate + L-homocysteine ⇌ proton + L-methionine + 5,6,7,8-Tetrahydrofolate | cytosol | 2.1.1.13 | Aeromonas_media_ARB13__.RAST.CDS.2020 | -
MTHPTGHM: 5 methyltetrahydropteroyltriglutamate homocysteine S methyltransferase | 5 Methyltetrahydropteroyltri L glutamate + L-homocysteine → L-methionine + Tetrahydropteroyltri L glutamate | cytosol | 2.1.1.14 | Aeromonas_media_ARB13__.RAST.CDS.1342 | -
SHSL1r: O-succinylhomoserine lyase reversible | L-cysteine + O-Succinyl-L-homoserine ⇌ L-cystathionine + proton + Succinate | cytosol | 4.2.99.9 | Aeromonas_media_ARB13__.RAST.CDS.133 | -
HSST: homoserine O-succinyltransferase | L-homoserine + Succinyl-CoA → Coenzyme A + O-Succinyl-L-homoserine | cytosol | 2.3.1.46 | Aeromonas_media_ARB13__.RAST.CDS.1969 | -
SHSL2: O-succinylhomoserine lyase (H2S), irreversible | Hydrogen sulfide + O-Succinyl-L-homoserine → proton + L-homocysteine + Succinate | cytosol | 4.2.99.9 | Aeromonas_media_ARB13__.RAST.CDS.528 | -
SHSL4: O-succinylhomoserine lyase (elimination) | Water + O-Succinyl-L-homoserine → 2-Oxobutanoate + proton + Ammonium + Succinate | cytosol | - | Aeromonas_media_ARB13__.RAST.CDS.133 | -
RE3009C | Phosphoadenosine phosphosulfate + Reduced thioredoxin → 2 proton + adenosine 3,5-bismonophosphate(4-) + Sulfite + Oxidized thioredoxin | cytosol | - | unknown gene and Aeromonas_media_ARB13__.RAST.CDS.858 | -
SERATi: Serine acetyltransferase (EC 2.3.1.30) | Acetyl-CoA + L-serine → O-Acetyl-L-serine + Coenzyme A | cytosol | 2.3.1.30 | Aeromonas_media_ARB13__.RAST.CDS.3401 | -
CYSS: cysteine synthase | O-Acetyl-L-serine + Hydrogen sulfide → Acetate + L-cysteine + proton | cytosol | 2.5.1.47 | Aeromonas_media_ARB13__.RAST.CDS.2585 or Aeromonas_media_ARB13__.RAST.CDS.1687 | -
r0060: L-Serine Ammonia-Lyase Ec:4.3.1.17 | L-serine → Ammonium + Pyruvate | cytosol | 4.3.1.17 | (Aeromonas_media_ARB13__.RAST.CDS.1450 or Aeromonas_media_ARB13__.RAST.CDS.1448) and (Aeromonas_media_ARB13__.RAST.CDS.1450 or Aeromonas_media_ARB13__.RAST.CDS.1448) | -

Genes: Aeromonas_media_ARB13__.RAST.CDS.1342, Aeromonas_media_ARB13__.RAST.CDS.1659, Aeromonas_media_ARB13__.RAST.CDS.976, Aeromonas_media_ARB13__.RAST.CDS.528, Aeromonas_media_ARB13__.RAST.CDS.2585, Aeromonas_media_ARB13__.RAST.CDS.1687, Aeromonas_media_ARB13__.RAST.CDS.658, Aeromonas_media_ARB13__.RAST.CDS.444, Aeromonas_media_ARB13__.RAST.CDS.1969, Aeromonas_media_ARB13__.RAST.CDS.644, Aeromonas_media_ARB13__.RAST.CDS.133, Aeromonas_media_ARB13__.RAST.CDS.1821, Aeromonas_media_ARB13__.RAST.CDS.2020, Aeromonas_media_ARB13__.RAST.CDS.858, Aeromonas_media_ARB13__.RAST.CDS.2506, Aeromonas_media_ARB13__.RAST.CDS.3401, Aeromonas_media_ARB13__.RAST.CDS.1450, Aeromonas_media_ARB13__.RAST.CDS.1448